Acetyl-CoA biosynthesis in Paenibacillus taihuensis

Class: Metabolic intermediate biosynthesis. Proteins placed by automatic annotation (unreviewed entries).

Sub-pathway: acetyl-CoA from acetate
Step 1 of 2: acetate kinase (EC 2.7.2.1). Genes: ackA (A8990_101117, A0A3D9SN03)
  acetate + ATP = acetyl phosphate + ADP [RHEA:11352]
